Pathway: Integrated stress response (ISR) signaling pathway - Flagellimonas cixiensis
KEGG pathway fcx04156
Organism: Flagellimonas cixiensis (Prokaryotes > Bacteria > Bacteroidota > Flagellimonas)
Derived from the reference map by orthology, which does not show that the pathway is active here.
Only part of this genome's gene assignments is listed here.
Class: Cellular Processes > Cell growth and death

[Genes]
  dnaK (ABT310_14715): molecular chaperone DnaK [K04043]
  groL (ABT310_04140): chaperonin GroEL [K04077; EC 5.6.1.7]
